A KEGG organism pathway
Organism: Tupaia chinensis (Chinese tree shrew) (Eukaryotes > Animals > Mammals > Scandentia)
Projected from a reference pathway through KEGG orthologs, so not all of it need apply to this organism.

Genes:
- CD46 (102496476): membrane cofactor protein [K04007]
- CD80 (102479721): CD80 molecule [K05412]
- CD86 (102478707): CD86 molecule [K05413]
- 102493834: coxsackievirus and adenovirus receptor [K06788]
- CXADR (102503084): coxsackie virus and adenovirus receptor [K06788]

This pathway is Virion - Adenovirus - Tupaia chinensis (Chinese tree shrew).
KEGG pathway tup03267
Class: Genetic Information Processing > Information processing in viruses
